# Chromatin organisation > chromatin structure > structure modulation

Organism: Beta vulgaris subsp. vulgaris
Source: MapMan bin assignment (MapMan store resource 534)

Chromatin organisation > chromatin structure > structure modulation > regulatory protein (DEK) (2):
bv4_090260_jkez bv5_112730_efik

Identifier: 12.1.4
Parent bin: Chromatin organisation > chromatin structure
Child terms with annotated genes: Chromatin organisation > chromatin structure > structure modulation > regulatory protein (DEK) (2)
